Organism: Lotus japonicus
Source: MapMan bin assignment (MapMan store resource 543)

Beta-ring (2):
lotjagi2g1v0124000, lotjagi5g1v0296700

Beta-ring (1):
lotjagi1g1v0482900

Epsilon-ring (1):
lotjagi5g1v0086700

Subgroup 4 (1):
lotjagi2g1v0443100

MapMan bin: Secondary metabolism > terpenoids > carotenoid biosynthesis > xanthophylls > carotenoid hydroxylase activities
Identifier: 9.1.6.2.1
Parent bin: Secondary metabolism > terpenoids > carotenoid biosynthesis > xanthophylls
Child terms with annotated genes: Secondary metabolism > terpenoids > carotenoid biosynthesis > xanthophylls > carotenoid hydroxylase activities > carotenoid beta-ring hydroxylase (BCH) (2); Secondary metabolism > terpenoids > carotenoid biosynthesis > xanthophylls > carotenoid hydroxylase activities > carotenoid beta-ring hydroxylase (LUT5) (1); Secondary metabolism > terpenoids > carotenoid biosynthesis > xanthophylls > carotenoid hydroxylase activities > carotenoid epsilon-ring hydroxylase (LUT1) (1); Secondary metabolism > terpenoids > carotenoid biosynthesis > xanthophylls > carotenoid hydroxylase activities > carotenoid hydroxylase (1)
